Organism: Paraburkholderia tuberum. Proteins placed by automatic annotation (unreviewed entries).

Member: phosphoenolpyruvate carboxykinase (GTP) (EC 4.1.1.32). Genes: pckG (SAMN05445850_1420, A0A1H1CWY5)
  oxaloacetate + GTP = phosphoenolpyruvate + GDP + CO2 [RHEA:10388]
Member: pyruvate, water dikinase (EC 2.7.9.2). Genes: SAMN05445850_0057 (A0A1H0ZI37)
  pyruvate + ATP + H2O = phosphoenolpyruvate + AMP + phosphate + 2 H(+) [RHEA:11364]
Member: glucose-6-phosphate isomerase (EC 5.3.1.9). Genes: pgi (SAMN05445850_3320, A0A1H1H6Z1), pgi (SAMN05445850_7969, A0A1H1KJ69)
  alpha-D-glucose 6-phosphate = beta-D-fructose 6-phosphate [RHEA:11816]
Member: triose-phosphate isomerase (EC 5.3.1.1). Genes: tpiA (SAMN05445850_2605, A0A1H1FWR7)
  D-glyceraldehyde 3-phosphate = dihydroxyacetone phosphate [RHEA:18585]

Pathway: gluconeogenesis (carbohydrate biosynthesis) in Paraburkholderia tuberum.
